MapMan bin: Lipid metabolism > fatty acid metabolism > fatty acid desaturation > electron supply
Species: Marchantia polymorpha
Database: MapMan bin assignment (MapMan store resource 538)
Identifier: 5.1.7.1
Parent bin: Lipid metabolism > fatty acid metabolism > fatty acid desaturation
Child terms with annotated genes: Lipid metabolism > fatty acid metabolism > fatty acid desaturation > electron supply > NADH:cytochrome-b5 reductase (CBR1) (1); Lipid metabolism > fatty acid metabolism > fatty acid desaturation > electron supply > cytochrome electron shuttle hemoprotein (Cyt-b5) (2)

Lipid metabolism > fatty acid metabolism > fatty acid desaturation > electron supply > NADH:cytochrome-b5 reductase (CBR1) (1):
mapoly0013s0176

Lipid metabolism > fatty acid metabolism > fatty acid desaturation > electron supply > cytochrome electron shuttle hemoprotein (Cyt-b5) (2):
- mapoly0153s0009
- mapoly0153s0010
